# Pantothenate and CoA biosynthesis - Enterobacter chuandaensis
KEGG pathway echu00770
Organism: Enterobacter chuandaensis (Prokaryotes > Bacteria > Enterobacteria > Enterobacter)
The steps and any description are KEGG's general ones. This genome's genes are matched to them by orthology.
Only part of this genome's gene assignments is listed here.
Class: Metabolism > Metabolism of cofactors and vitamins

## Pantothenate biosynthesis, valine/L-aspartate => pantothenate (module M00119, complete in this genome)
(1) L-Valine <=> 3-Methyl-2-oxobutanoic acid. L-Valine + 2-Oxoglutarate <=> 3-Methyl-2-oxobutanoic acid + L-Glutamate (R01214, EC 2.6.1.42). Catalysed by branched-chain amino acid aminotransferase: ilvE (RQP59_22935).
(2) 3-Methyl-2-oxobutanoic acid => 2-Dehydropantoate. 5,10-Methylenetetrahydrofolate + 3-Methyl-2-oxobutanoic acid + H2O <=> Tetrahydrofolate + 2-Dehydropantoate (R01226, EC 2.1.2.11). Catalysed by 3-methyl-2-oxobutanoate hydroxymethyltransferase: panB (RQP59_04380).
(3) 2-Dehydropantoate <=> (R)-Pantoate. Reaction R02472.
(4) New starting compound: L-Aspartate => beta-Alanine. L-Aspartate <=> beta-Alanine + CO2 (R00489, EC 4.1.1.11). Catalysed by aspartate 1-decarboxylase: panD (RQP59_04370).
(5) (R)-Pantoate + beta-Alanine => Pantothenate. ATP + (R)-Pantoate + beta-Alanine <=> AMP + Diphosphate + Pantothenate (R02473, EC 6.3.2.1). Catalysed by pantoate--beta-alanine ligase: panC (RQP59_04375).

## Coenzyme A biosynthesis, pantothenate => CoA (module M00120, complete in this genome)
(1) Pantothenate => D-4'-Phosphopantothenate. ATP + Pantothenate <=> ADP + D-4'-Phosphopantothenate (R03018, EC 2.7.1.33). Catalysed by type I pantothenate kinase: coaA (RQP59_01000).
(2) D-4'-Phosphopantothenate => (R)-4'-Phosphopantothenoyl-L-cysteine. Reaction R04230 or R04231.
(3) (R)-4'-Phosphopantothenoyl-L-cysteine => Pantetheine 4'-phosphate. Reaction R03269.
(4) Pantetheine 4'-phosphate <=> Dephospho-CoA. ATP + Pantetheine 4'-phosphate <=> Diphosphate + Dephospho-CoA (R03035, EC 2.7.7.3). Catalysed by pantetheine-phosphate adenylyltransferase: coaD (RQP59_00575).
(5) Dephospho-CoA => CoA. ATP + Dephospho-CoA <=> ADP + CoA (R00130, EC 2.7.1.24). Catalysed by dephospho-CoA kinase: coaE (RQP59_04175).

## Further reactions
* Pantetheine 4'-phosphate <=> Dephospho-CoA. Dephospho-CoA + H2O <=> Pantetheine 4'-phosphate + AMP (R03036, EC 3.6.1.9). Catalysed by nucleoside triphosphate diphosphatase: mazG (RQP59_18755).
* CoA + Apo-[acyl-carrier protein] => Acyl-carrier protein + Adenosine 3',5'-bisphosphate. CoA + Apo-[acyl-carrier protein] <=> Adenosine 3',5'-bisphosphate + Acyl-carrier protein (R01625, EC 2.7.8.7, 2.7.8.-). Catalysed by holo-[acyl-carrier protein] synthase: acpS (RQP59_17770); enterobactin synthetase component D / holo-[acyl-carrier protein] synthase: entD (RQP59_06090); 4'-phosphopantetheinyl transferase: acpT (RQP59_22165).
* Acyl-carrier protein => Pantetheine 4'-phosphate + Apo-[acyl-carrier protein]. Acyl-carrier protein + H2O <=> Pantetheine 4'-phosphate + Apo-[acyl-carrier protein] (R01623, EC 3.1.4.14). Catalysed by acyl carrier protein phosphodiesterase: acpH (RQP59_05155).
* Pyruvate => (S)-2-Acetolactate. (S)-2-Acetolactate + CO2 <=> 2 Pyruvate (R00226, EC 2.2.1.6). Catalysed by acetolactate synthase I/II/III large subunit: ilvB (RQP59_00175), ilvI (RQP59_04050), alsS (RQP59_06015), ilvG (RQP59_22945); acetolactate synthase I/III small subunit: ilvN (RQP59_00180), ilvN (RQP59_04055); acetolactate synthase II small subunit: ilvM (RQP59_22940).
* (S)-2-Acetolactate => (R)-2,3-Dihydroxy-3-methylbutanoate. (R)-2,3-Dihydroxy-3-methylbutanoate + NADP+ <=> (S)-2-Acetolactate + NADPH + H+ (R04439, EC 1.1.1.86). Catalysed by ketol-acid reductoisomerase: ilvC (RQP59_22915).
* (R)-2,3-Dihydroxy-3-methylbutanoate => 3-Methyl-2-oxobutanoic acid. (R)-2,3-Dihydroxy-3-methylbutanoate <=> 3-Methyl-2-oxobutanoic acid + H2O (R04441, EC 4.2.1.9). Catalysed by dihydroxy-acid dehydratase: ilvD (RQP59_22930).
* Pantetheine => Pantetheine 4'-phosphate. ATP + Pantetheine <=> ADP + Pantetheine 4'-phosphate (R02971, EC 2.7.1.33). Catalysed by type I pantothenate kinase: coaA.
* N-((R)-Pantothenoyl)-L-cysteine => (R)-4'-Phosphopantothenoyl-L-cysteine. ATP + N-((R)-Pantothenoyl)-L-cysteine <=> ADP + (R)-4'-Phosphopantothenoyl-L-cysteine (R04391, EC 2.7.1.33). Catalysed by type I pantothenate kinase: coaA.

## Modules complete in this genome
* Valine/isoleucine biosynthesis, pyruvate => valine / 2-oxobutanoate => isoleucine (M00019)
* Pantothenate biosynthesis, valine/L-aspartate => pantothenate (M00119)
* Coenzyme A biosynthesis, pantothenate => CoA (M00120)
